Adenosylcobalamin biosynthesis in Cecembia lonarensis LW9

Class: Cofactor biosynthesis. Proteins placed by automatic annotation (unreviewed entries).

Sub-pathway: adenosylcobalamin from cob(II)yrinate a,c-diamide
Step 2 of 7: corrinoid adenosyltransferase (EC 2.5.1.17). Genes: yvqK (B879_01692, K1KZW5)
  2 cob(II)alamin + reduced [electron-transfer flavoprotein] + 2 ATP = 2 adenosylcob(III)alamin + 2 triphosphate + oxidized [electron-transfer flavoprotein] + 3 H(+) [RHEA:28671]
  2 cob(II)yrinate a,c diamide + reduced [electron-transfer flavoprotein] + 2 ATP = 2 adenosylcob(III)yrinate a,c-diamide + 2 triphosphate + oxidized [electron-transfer flavoprotein] + 3 H(+) [RHEA:11528]
